Entner-Doudoroff pathway in Pseudomonas jessenii

Class: Carbohydrate metabolism. Proteins placed by automatic annotation (unreviewed entries).

Member: phosphogluconate dehydratase (EC 4.2.1.12). Genes: edd (SAMN04490187_5854, A0A231GLD2), edd (FHG55_10225, A0A5C4L038)
  6-phospho-D-gluconate = 2-dehydro-3-deoxy-6-phospho-D-gluconate + H2O [RHEA:17277]
